# Butanoate metabolism - Mannheimia glucosida
KEGG pathway mglu00650
Organism: Mannheimia glucosida (Prokaryotes > Bacteria > other Gammaproteobacteria > Mannheimia)
The steps and any description are KEGG's general ones. This genome's genes are matched to them by orthology.
Only part of this genome's gene assignments is listed here.
Class: Metabolism > Carbohydrate metabolism

## Reactions
* Succinate <=> Fumarate. Quinone + Succinate <=> Hydroquinone + Fumarate (R02164, EC 1.3.5.1). Catalysed by succinate dehydrogenase flavoprotein subunit: frdA (ACJ7Z2_02090).
* Pyruvate => Acetyl-CoA. Acetyl-CoA + Formate <=> CoA + Pyruvate (R00212, EC 2.3.1.54). Catalysed by formate C-acetyltransferase: pflB (ACJ7Z2_05245).
* Pyruvate => (S)-2-Acetolactate. (S)-2-Acetolactate + CO2 <=> 2 Pyruvate (R00226, EC 2.2.1.6). Catalysed by acetolactate synthase I/III small subunit: ilvN (ACJ7Z2_08090).
* Butanal => Butanoyl-CoA. Butanal + CoA + NAD+ <=> Butanoyl-CoA + NADH + H+ (R01172, EC 1.2.1.10). Catalysed by acetaldehyde dehydrogenase / alcohol dehydrogenase: adhE (ACJ7Z2_09975).
